Organism: Carnobacterium viridans. Proteins placed by automatic annotation (unreviewed entries).

Sub-pathway: isopentenyl diphosphate from 1-deoxy-D-xylulose 5-phosphate
Step 2 of 6: 2-C-methyl-D-erythritol 4-phosphate cytidylyltransferase (EC 2.7.7.60). Genes: ispD (SAMN04487752_1839, A0A1H1A150)
  2-C-methyl-D-erythritol 4-phosphate + CTP + H(+) = 4-CDP-2-C-methyl-D-erythritol + diphosphate [RHEA:13429]
Step 3 of 6: 4-(cytidine 5'-diphospho)-2-C-methyl-D-erythritol kinase (EC 2.7.1.148). Genes: ispE (SAMN04487752_2000, A0A1H1ABP6)
  4-CDP-2-C-methyl-D-erythritol + ATP = 4-CDP-2-C-methyl-D-erythritol 2-phosphate + ADP + H(+) [RHEA:18437]
Step 4 of 6: 2-C-methyl-D-erythritol 2,4-cyclodiphosphate synthase (EC 4.6.1.12). Genes: ispF (SAMN04487752_1838, A0A1H1A132)
  4-CDP-2-C-methyl-D-erythritol 2-phosphate = 2-C-methyl-D-erythritol 2,4-cyclic diphosphate + CMP [RHEA:23864]

Pathway: isopentenyl diphosphate biosynthesis via DXP pathway (isoprenoid biosynthesis) in Carnobacterium viridans.
